Nat8f1
Organism: Rattus norvegicus (translated from human by orthology)
Identifier: A0A8I6AAG0

Regulation collected from pathway and interaction resources:
1. Tgfbr1 acts on Nat8f1 [HPRD, PhosphoPoint; PMID 15761153]